EMBL GEMs Lactobacillus curieae CCTCC M 2011381: Threonine and Lysine Metabolism
Organism: Lactobacillus curieae CCTCC M 2011381
13 reactions and 15 genes.
The model file names no subsystems; reactions are grouped by the subsystem or pathway that their identifiers have in BiGG, VMH, KEGG or MetaCyc, so a group may be only a fragment of its pathway.

1. Aspartate kinase (ASPK), EC 2.7.2.4
   L-Aspartate + ATP ⇌ 4-Phospho-L-aspartate + ADP  (cytosol)
   Genes: WP_035166600.1 or WP_035167829.1

2. Aspartate-semialdehyde dehydrogenase (ASAD), EC 1.2.1.11
   L-Aspartate 4-semialdehyde + NADP+ + Phosphate ⇌ 4-Phospho-L-aspartate + H+ + NADPH  (cytosol)
   Genes: WP_035167836.1

3. L-allo-threonine dehydrogenase (ATHRDHr), EC 1.1.1.381
   L-Allo-threonine + NADP+ ⇌ L-2-Amino-3-oxobutanoate + H+ + NADPH  (cytosol)
   Genes: WP_052127695.1

4. Homoserine dehydrogenase (NADPH) (HSDy), EC 1.1.1.3
   L-Homoserine + NADP+ ⇌ L-Aspartate 4-semialdehyde + H+ + NADPH  (cytosol)
   Genes: WP_035166598.1

5. Dihydrodipicolinate synthase (DHDPS)
   L-Aspartate 4-semialdehyde + Pyruvate → 2,3-Dihydrodipicolinate + H+ + 2 H2O  (cytosol)
   Genes: WP_035167833.1

6. Dihydrodipicolinate reductase (NADPH) (DHDPRy), EC 1.3.1.26
   2,3-Dihydrodipicolinate + H+ + NADPH → NADP+ + 2,3,4,5-Tetrahydrodipicolinate  (cytosol)
   Genes: WP_035167834.1

7. Tetrahydrodipicolinate succinylase (THDPS), EC 2.3.1.117
   H2O + Succinyl-CoA + 2,3,4,5-Tetrahydrodipicolinate → CoA + N-Succinyl-2-L-amino-6-oxoheptanedioate  (cytosol)

8. Succinyldiaminopimelate transaminase (SDPTA), EC 2.6.1.17
   2-Oxoglutarate + N-Succinyl-LL-2,6-diaminoheptanedioate ⇌ L-Glutamate + N-Succinyl-2-L-amino-6-oxoheptanedioate  (cytosol)

9. Homoserine kinase (HSK), EC 2.7.1.39
   ATP + L-Homoserine → ADP + H+ + O-Phospho-L-homoserine  (cytosol)
   Genes: WP_035166593.1 or WP_035167638.1

10. Threonine synthase (THRS), EC 4.2.3.1
   H2O + O-Phospho-L-homoserine → Phosphate + L-Threonine  (cytosol)
   Genes: WP_035166596.1

11. Succinyl-diaminopimelate desuccinylase (SDPDS), EC 3.5.1.18
   H2O + N-Succinyl-LL-2,6-diaminoheptanedioate → LL-2,6-Diaminoheptanedioate + Succinate  (cytosol)
   Genes: WP_035167406.1 or WP_035167975.1 or WP_035168033.1

12. Diaminopimelate epimerase (DAPE), EC 5.1.1.7
   LL-2,6-Diaminoheptanedioate ⇌ Meso-2,6-Diaminoheptanedioate  (cytosol)
   Genes: WP_035167828.1

13. Diaminopimelate decarboxylase (DAPDC), EC 4.1.1.20
   Meso-2,6-Diaminoheptanedioate + H+ → CO2 + L-Lysine  (cytosol)
   Genes: WP_035167830.1